Arginine biosynthesis - Caballeronia sp. SBC2
KEGG pathway caba00220
Organism: Caballeronia sp. SBC2 (Prokaryotes > Bacteria > Betaproteobacteria > Caballeronia)
Genes are placed on KEGG's reference pathway by orthology. The organism may not use every step.
Class: Metabolism > Amino acid metabolism

[Ornithine biosynthesis, glutamate => ornithine (module M00028, complete in this genome)]
Step 1: L-Glutamate => N-Acetyl-L-glutamate. Acetyl-CoA + L-Glutamate <=> CoA + N-Acetyl-L-glutamate (R00259, EC 2.3.1.1). Catalysed by amino-acid N-acetyltransferase: SBC2_73570; glutamate N-acetyltransferase / amino-acid N-acetyltransferase: argJ (SBC2_31010); amino-acid N-acetyltransferase: argA (SBC2_12910); N-acetylglutamate synthase: ypeA_2 (SBC2_54630).
Step 2: N-Acetyl-L-glutamate => N-Acetyl-L-glutamate 5-phosphate. ATP + N-Acetyl-L-glutamate <=> ADP + N-Acetyl-L-glutamate 5-phosphate (R02649, EC 2.7.2.8). Catalysed by acetylglutamate kinase: argB (SBC2_00730).
Step 3: N-Acetyl-L-glutamate 5-phosphate => N-Acetyl-L-glutamate 5-semialdehyde. N-Acetyl-L-glutamate 5-semialdehyde + Orthophosphate + NADP+ <=> N-Acetyl-L-glutamate 5-phosphate + NADPH + H+ (R03443, EC 1.2.1.38). Catalysed by N-acetyl-gamma-glutamyl-phosphate reductase: argC_1 (SBC2_33330), argC_2 (SBC2_47380).
Step 4: N-Acetyl-L-glutamate 5-semialdehyde => N-Acetylornithine. N-Acetylornithine + 2-Oxoglutarate <=> N-Acetyl-L-glutamate 5-semialdehyde + L-Glutamate (R02283, EC 2.6.1.11). Catalysed by acetylornithine/N-succinyldiaminopimelate aminotransferase: argD (SBC2_07730).
Step 5: N-Acetylornithine => L-Ornithine. N-Acetylornithine + H2O <=> Acetate + L-Ornithine (R00669, EC 3.5.1.16). Catalysed by acetylornithine deacetylase: argE_1 (SBC2_16640). Alternatively: N-Acetylornithine + L-Glutamate <=> L-Ornithine + N-Acetyl-L-glutamate (R02282, EC 2.3.1.35). Catalysed by glutamate N-acetyltransferase / amino-acid N-acetyltransferase: argJ.

[Arginine biosynthesis, ornithine => arginine (module M00844, complete in this genome)]
Step 1: Carbamoyl phosphate + L-Ornithine => L-Citrulline. Carbamoyl phosphate + L-Ornithine <=> Orthophosphate + L-Citrulline (R01398, EC 2.1.3.3). Catalysed by ornithine carbamoyltransferase: argI (SBC2_29610), arcB_4 (SBC2_80820).
Step 2: L-Citrulline + L-Aspartate => N-(L-Arginino)succinate. ATP + L-Citrulline + L-Aspartate <=> AMP + Diphosphate + N-(L-Arginino)succinate (R01954, EC 6.3.4.5). Catalysed by argininosuccinate synthase: argG (SBC2_29620).
Step 3: N-(L-Arginino)succinate => L-Arginine + Fumarate. N-(L-Arginino)succinate <=> Fumarate + L-Arginine (R01086, EC 4.3.2.1). Catalysed by argininosuccinate lyase: argH_1 (SBC2_08440), argH_2 (SBC2_39440), argH_3 (SBC2_59850), argH_4 (SBC2_60500).

[Ornithine-ammonia cycle (module M00978, partly present)]
Step 1: Ammonia => L-Glutamine. ATP + L-Glutamate + Ammonia <=> ADP + Orthophosphate + L-Glutamine (R00253, EC 6.3.1.2). Catalysed by glutamine synthetase: SBC2_13000, glnA (SBC2_22740).
Step 2: L-Glutamine => Carbamoyl phosphate. 2 ATP + L-Glutamine + HCO3- + H2O <=> 2 ADP + Orthophosphate + L-Glutamate + Carbamoyl phosphate (R00575, EC 6.3.5.5). Catalysed by carbamoyl-phosphate synthase large subunit: carB (SBC2_25480); carbamoyl-phosphate synthase small subunit: carA_1 (SBC2_25490).
Step 3: Carbamoyl phosphate => L-Citrulline. Reaction R01398 (argI, arcB_4), as in step 1 of module M00844.
Step 4: L-Citrulline => N-(L-Arginino)succinate. Reaction R01954 (argG), as in step 2 of module M00844.
Step 5: N-(L-Arginino)succinate => L-Arginine. Reaction R01086 (argH_1, argH_2, argH_3, argH_4), as in step 3 of module M00844.
Step 6: L-Arginine => CO2 + Ammonia. Reaction R13308. No gene is listed for this step.

[Further reactions]
- N-Acetyl-L-citrulline => L-Citrulline. N-Acetyl-L-citrulline + H2O <=> Acetate + L-Citrulline (R09107, EC 3.5.1.16). Catalysed by acetylornithine deacetylase: argE_1.
- L-Glutamate <=> Ammonia. L-Glutamate + NAD+ + H2O <=> 2-Oxoglutarate + Ammonia + NADH + H+ (R00243, EC 1.4.1.2, 1.4.1.3). Catalysed by glutamate dehydrogenase (NAD(P)+): gdhA (SBC2_04020); glutamate dehydrogenase: gdh_2 (SBC2_63540).
- Ammonia <=> Carbamoyl phosphate. ATP + Ammonia + HCO3- <=> ADP + Carbamoyl phosphate + H2O (R00150, EC 2.7.2.2). Catalysed by carbamate kinase: arcC1_1 (SBC2_35010), arcC1_2 (SBC2_80830).
- L-Glutamate <=> Ammonia. L-Glutamate + NADP+ + H2O <=> 2-Oxoglutarate + Ammonia + NADPH + H+ (R00248, EC 1.4.1.3). Catalysed by glutamate dehydrogenase (NAD(P)+): gdhA.
- L-Arginine <=> L-Citrulline. L-Arginine + H2O <=> L-Citrulline + Ammonia (R00552, EC 3.5.3.6). Catalysed by arginine deiminase: arcA (SBC2_80810).
- L-Glutamine => Ammonia. L-Glutamine + H2O <=> L-Glutamate + Ammonia (R00256, EC 6.3.5.5). Catalysed by carbamoyl-phosphate synthase large subunit: carB; carbamoyl-phosphate synthase small subunit: carA_1.
- Urea => Ammonia + HCO3-. Urea + 2 H2O <=> HCO3- + 2 Ammonia (R13420, EC 3.5.1.5). Catalysed by urease subunit alpha: ureC (SBC2_27810); urease subunit beta: ureB1 (SBC2_27800); urease subunit gamma: ureA (SBC2_27790).
- 2-Oxoglutarate => L-Glutamate. L-Alanine + 2-Oxoglutarate <=> Pyruvate + L-Glutamate (R00258, EC 2.6.1.2). Catalysed by alanine-synthesizing transaminase: alaA (SBC2_16510).

[Modules complete in this genome]
- Ornithine biosynthesis, glutamate => ornithine (M00028)
- Arginine biosynthesis, ornithine => arginine (M00844)
